IMP biosynthesis via de novo pathway in Steccherinum ochraceum

Class: Purine metabolism. Proteins placed by automatic annotation (unreviewed entries).

Sub-pathway: IMP from 5-formamido-1-(5-phospho-D-ribosyl)imidazole-4-carboxamide
Step 1 of 1: IMP cyclohydrolase (EC 3.5.4.10); phosphoribosylaminoimidazolecarboxamide formyltransferase (EC 2.1.2.3). Genes: ADE10 (EIP91_003113, A0A4R0RS56)
  IMP + H2O = 5-formamido-1-(5-phospho-D-ribosyl)imidazole-4-carboxamide [RHEA:18445]
  (6R)-10-formyltetrahydrofolate + 5-amino-1-(5-phospho-beta-D-ribosyl)imidazole-4-carboxamide = 5-formamido-1-(5-phospho-D-ribosyl)imidazole-4-carboxamide + (6S)-5,6,7,8-tetrahydrofolate [RHEA:22192]

Sub-pathway: N(1)-(5-phospho-D-ribosyl)glycinamide from 5-phospho-alpha-D-ribose 1-diphosphate
Step 1 of 2: amidophosphoribosyltransferase (EC 2.4.2.14). Genes: ADE4 (EIP91_001672, A0A4R0RM02)
  5-phospho-beta-D-ribosylamine + L-glutamate + diphosphate = 5-phospho-alpha-D-ribose 1-diphosphate + L-glutamine + H2O [RHEA:14905]

Sub-pathway: N(2)-formyl-N(1)-(5-phospho-D-ribosyl)glycinamide from N(1)-(5-phospho-D-ribosyl)glycinamide (10-formyl THF route)
Step 1 of 1: phosphoribosylglycinamide formyltransferase 1 (EC 2.1.2.2). Genes: EIP91_001414 (A0A4R0RKB5)
  N(1)-(5-phospho-beta-D-ribosyl)glycinamide + (6R)-10-formyltetrahydrofolate = N(2)-formyl-N(1)-(5-phospho-beta-D-ribosyl)glycinamide + (6S)-5,6,7,8-tetrahydrofolate + H(+) [RHEA:15053]

Sub-pathway: 5-amino-1-(5-phospho-D-ribosyl)imidazole from N(2)-formyl-N(1)-(5-phospho-D-ribosyl)glycinamide
Step 1 of 2: phosphoribosylformylglycinamidine synthase (EC 6.3.5.3). Genes: EIP91_000270 (A0A4R0RG11)
  N(2)-formyl-N(1)-(5-phospho-beta-D-ribosyl)glycinamide + L-glutamine + ATP + H2O = 2-formamido-N(1)-(5-O-phospho-beta-D-ribosyl)acetamidine + L-glutamate + ADP + phosphate + H(+) [RHEA:17129]
Step 2 of 2: phosphoribosylformylglycinamidine cyclo-ligase (EC 6.3.3.1); phosphoribosylamine--glycine ligase (EC 6.3.4.13). Genes: EIP91_000571 (A0A4R0RTF0)
  2-formamido-N(1)-(5-O-phospho-beta-D-ribosyl)acetamidine + ATP = 5-amino-1-(5-phospho-beta-D-ribosyl)imidazole + ADP + phosphate + H(+) [RHEA:23032]
  5-phospho-beta-D-ribosylamine + glycine + ATP = N(1)-(5-phospho-beta-D-ribosyl)glycinamide + ADP + phosphate + H(+) [RHEA:17453]

Sub-pathway: 5-amino-1-(5-phospho-D-ribosyl)imidazole-4-carboxylate from 5-amino-1-(5-phospho-D-ribosyl)imidazole (carboxylase route)
Step 1 of 1: phosphoribosylaminoimidazole carboxylase (EC 4.1.1.21). Genes: ADE2 (EIP91_003110, A0A4V2MXX3)
  5-amino-1-(5-phospho-D-ribosyl)imidazole-4-carboxylate + H(+) = 5-amino-1-(5-phospho-beta-D-ribosyl)imidazole + CO2 [RHEA:10792]

Sub-pathway: 5-amino-1-(5-phospho-D-ribosyl)imidazole-4-carboxamide from 5-amino-1-(5-phospho-D-ribosyl)imidazole-4-carboxylate
Step 2 of 2: adenylosuccinate lyase (EC 4.3.2.2). Genes: ADE13 (EIP91_006985, A0A4R0R7A9)
  (2S)-2-[5-amino-1-(5-phospho-beta-D-ribosyl)imidazole-4-carboxamido]succinate = 5-amino-1-(5-phospho-beta-D-ribosyl)imidazole-4-carboxamide + fumarate [RHEA:23920]
  N(6)-(1,2-dicarboxyethyl)-AMP = fumarate + AMP [RHEA:16853]

Not placed at a step:
Other members. Genes: ADE1 (EIP91_012412, A0A4V6N773)
